MapMan bin: Protein homeostasis > ubiquitin-proteasome system > ubiquitin-fold protein conjugation > ubiquitin conjugation (ubiquitylation) > ubiquitin-ligase E3 activities > HECT-type E3 ligase activities > monomeric E3 ubiquitin ligase (HECT)
Species: Glycine max
Database: MapMan bin assignment (PLAZA 5.0)
Identifier: 19.2.2.1.4.1.1
Parent bin: Protein homeostasis > ubiquitin-proteasome system > ubiquitin-fold protein conjugation > ubiquitin conjugation (ubiquitylation) > ubiquitin-ligase E3 activities > HECT-type E3 ligase activities

Genes assigned to this bin (21):
LOC100787467, LOC100805744, LOC100798530, LOC100818972, LOC106796719, LOC100789233, LOC100819012, LOC100804501, LOC100812184, LOC100789933, LOC100801545, LOC100802630, LOC100796470, LOC100776303, LOC100527169, LOC100788161, LOC100791450, LOC100793534, LOC100801584, LOC100783336, LOC100777899
